Organism: Aspergillus chevalieri. Proteins placed by automatic annotation (unreviewed entries).

Sub-pathway: L-serine from 3-phospho-D-glycerate
Step 1 of 3: phosphoglycerate dehydrogenase (EC 1.1.1.95); 2-oxoglutarate reductase (EC 1.1.1.399). Genes: SER3 (ACHE_11232A, A0A7R7VFG8)
  (2R)-3-phosphoglycerate + NAD(+) = 3-phosphooxypyruvate + NADH + H(+) [RHEA:12641]
  (R)-2-hydroxyglutarate + NAD(+) = 2-oxoglutarate + NADH + H(+) [RHEA:49612]
Step 2 of 3: phosphoserine transaminase (EC 2.6.1.52). Genes: SER1 (ACHE_50240S, A0A7R7ZQ85)
  O-phospho-L-serine + 2-oxoglutarate = 3-phosphooxypyruvate + L-glutamate [RHEA:14329]
  4-(phosphooxy)-L-threonine + 2-oxoglutarate = (R)-3-hydroxy-2-oxo-4-phosphooxybutanoate + L-glutamate [RHEA:16573]

Not placed at a step:
Other members. Genes: ACHE_70425S (A0A7R7VVJ8)

Pathway: L-serine biosynthesis (amino-acid biosynthesis) in Aspergillus chevalieri.
